A KEGG organism pathway
Organism: Salinicoccus halodurans (Prokaryotes > Bacteria > Bacilli > Salinicoccus)
Projected from a reference pathway through KEGG orthologs, so not all of it need apply to this organism.

## Reactions
* D-Glucose 1-phosphate <=> D-Glucose 6-phosphate (R08639, EC 5.4.2.2). Catalysed by phosphoglucomutase: AAT16_05530.
* 1D-myo-Inositol 3-phosphate => myo-Inositol. 1D-myo-Inositol 3-phosphate + H2O <=> myo-Inositol + Orthophosphate (R01187, EC 3.1.3.25). Catalysed by myo-inositol-1(or 4)-monophosphatase: AAT16_05235.
* D-Glucose => D-Glucose 6-phosphate. ATP + D-Glucose <=> ADP + D-Glucose 6-phosphate (R00299, EC 2.7.1.2). Catalysed by glucokinase: AAT16_07035.

The pathway described above: Streptomycin biosynthesis - Salinicoccus halodurans
KEGG pathway shv00521
Class: Metabolism > Biosynthesis of other secondary metabolites
